Organism: Micromonas commoda
Source: MapMan bin assignment (PLAZA 5.0)

Genes assigned to this bin (2):
- MCO01G639
- MCO16G333

MapMan bin: Coenzyme metabolism > iron-sulfur cluster assembly machinery > mitochondrial ISC system > assembly phase > scaffold protein (ISU)
Identifier: 7.11.2.1.2
Parent bin: Coenzyme metabolism > iron-sulfur cluster assembly machinery > mitochondrial ISC system > assembly phase
